# Cellular respiration > oxidative phosphorylation > NADH dehydrogenase complex > module N (electron input) > component NQO3

Organism: Allium sativum
Source: MapMan bin assignment (PLAZA 5.0)

Genes assigned to this bin (1):
- Asa1G02924

Identifier: 2.4.1.1.3
Parent bin: Cellular respiration > oxidative phosphorylation > NADH dehydrogenase complex > module N (electron input)
